Organism: Sulfuritortus calidifontis. Proteins placed by automatic annotation (unreviewed entries).

Member: purine-nucleoside phosphorylase (EC 2.4.2.1). Genes: EDC61_11728 (A0A4R3JSB6)
  a purine D-ribonucleoside + phosphate = a purine nucleobase + alpha-D-ribose 1-phosphate [RHEA:19805]

Pathway: purine nucleoside salvage (purine metabolism) in Sulfuritortus calidifontis.
